Pathway: Pyrimidine metabolism - Delphinus delphis (saddleback dolphin)
KEGG pathway ddp00240
Organism: Delphinus delphis (saddleback dolphin) (Eukaryotes > Animals > Mammals > Artiodactyla)
Derived from the reference map by orthology, which does not show that the pathway is active here.
Class: Metabolism > Nucleotide metabolism

[Pyrimidine degradation, uracil => beta-alanine, thymine => 3-aminoisobutanoate (module M00046, complete in this genome)]
1) Uracil <=> 5,6-Dihydrouracil. 5,6-Dihydrouracil + NADP+ <=> Uracil + NADPH + H+ (R00978, EC 1.3.1.2). Catalysed by dihydropyrimidine dehydrogenase (NADP+): DPYD (132434402).
2) 5,6-Dihydrouracil <=> 3-Ureidopropionate. 5,6-Dihydrouracil + H2O <=> 3-Ureidopropionate (R02269, EC 3.5.2.2). Catalysed by dihydropyrimidinase: DPYS (132413205).
3) 3-Ureidopropionate => beta-Alanine. 3-Ureidopropionate + H2O <=> beta-Alanine + CO2 + Ammonia (R00905, EC 3.5.1.6). Catalysed by beta-ureidopropionase: UPB1 (132436040).
4) New starting compound: Thymine <=> (R)-5,6-Dihydrothymine. (R)-5,6-Dihydrothymine + NADP+ <=> Thymine + NADPH + H+ (R01415, EC 1.3.1.2). Catalysed by dihydropyrimidine dehydrogenase (NADP+): DPYD.
5) (R)-5,6-Dihydrothymine <=> (R)-3-Ureidoisobutyrate. (R)-5,6-Dihydrothymine + H2O <=> (R)-3-Ureidoisobutyrate (R03055, EC 3.5.2.2). Catalysed by dihydropyrimidinase: DPYS.
6) (R)-3-Ureidoisobutyrate => (R)-3-Amino-2-methylpropanoate. (R)-3-Ureidoisobutyrate + H2O <=> (R)-3-Amino-2-methylpropanoate + CO2 + Ammonia (R04666, EC 3.5.1.6). Catalysed by beta-ureidopropionase: UPB1.

[Pyrimidine deoxyribonucleotide biosynthesis, UDP => dTTP (module M00938, complete in this genome)]
1) UDP => dUDP. dUDP + Thioredoxin disulfide + H2O <=> Thioredoxin + UDP (R02018, EC 1.17.4.1). Catalysed by ribonucleoside-diphosphate reductase subunit M1: RRM1 (132429723); ribonucleoside-diphosphate reductase subunit M2: RRM2B (132413192), 132428745, RRM2 (132435125).
2) dUDP <=> dUTP. ATP + dUDP <=> ADP + dUTP (R02331, EC 2.7.4.6). Catalysed by nucleoside-diphosphate kinase: 132414794, 132414795, NME6 (132432255), NME4 (132437854), NME3 (132437896), NME7 (132439351); adenylate/nucleoside-diphosphate kinase: AK9 (132437004).
3) dUTP => dUMP. dUTP + H2O <=> dUMP + Diphosphate (R02100, EC 3.6.1.23). Catalysed by dUTP diphosphatase: DUT (132420604), 132430612, 132439452.
4) dUMP => dTMP. dUMP + 5,10-Methylenetetrahydrofolate <=> Dihydrofolate + dTMP (R02101, EC 2.1.1.45). Catalysed by thymidylate synthase: TYMS (132436167).
5) dTMP => dTDP. ATP + dTMP <=> ADP + dTDP (R02094, EC 2.7.4.9). Catalysed by dTMP kinase: DTYMK (132427913).
6) dTDP <=> dTTP. ATP + dTDP <=> ADP + dTTP (R02093, EC 2.7.4.6). Catalysed by nucleoside-diphosphate kinase: 132414794, 132414795, NME6, NME4, NME3, NME7; adenylate/nucleoside-diphosphate kinase: AK9.

[Pyrimidine ribonucleotide biosynthesis, UMP => UDP/UTP,CDP/CTP (module M00052, complete in this genome)]
1) UMP <=> UDP. ATP + UMP <=> ADP + UDP (R00158, EC 2.7.4.14). Catalysed by UMP-CMP kinase: CMPK1 (132431948); UMP-CMP kinase 2, mitochondrial: CMPK2 (132435142).
2) UDP <=> UTP. ATP + UDP <=> ADP + UTP (R00156, EC 2.7.4.6). Catalysed by nucleoside-diphosphate kinase: 132414794, 132414795, NME6, NME4, NME3, NME7; adenylate/nucleoside-diphosphate kinase: AK9.
3) UTP => CTP. ATP + UTP + Ammonia <=> ADP + Orthophosphate + CTP (R00571, EC 6.3.4.2). Catalysed by CTP synthase: CTPS2 (132418790), CTPS1 (132430944). Alternatively: ATP + UTP + L-Glutamine + H2O <=> ADP + Orthophosphate + CTP + L-Glutamate (R00573, EC 6.3.4.2). Catalysed by CTP synthase: CTPS2, CTPS1.
4) CTP <=> CDP. ATP + CDP <=> ADP + CTP (R00570, EC 2.7.4.6). Catalysed by nucleoside-diphosphate kinase: 132414794, 132414795, NME6, NME4, NME3, NME7; adenylate/nucleoside-diphosphate kinase: AK9.

[Deoxyribonucleotide biosynthesis, ADP/GDP/CDP/UDP => dATP/dGTP/dCTP/dUTP (module M00053, complete in this genome)]
1) ADP => dADP. dADP + Thioredoxin disulfide + H2O <=> Thioredoxin + ADP (R02017, EC 1.17.4.1). Catalysed by ribonucleoside-diphosphate reductase subunit M1: RRM1; ribonucleoside-diphosphate reductase subunit M2: RRM2B, 132428745, RRM2.
2) dADP => dATP. ATP + dADP <=> ADP + dATP (R01137, EC 2.7.4.6). Catalysed by nucleoside-diphosphate kinase: 132414794, 132414795, NME6, NME4, NME3, NME7; adenylate/nucleoside-diphosphate kinase: AK9.
3) New starting compound: GDP => dGDP. dGDP + Thioredoxin disulfide + H2O <=> GDP + Thioredoxin (R02019, EC 1.17.4.1). Catalysed by ribonucleoside-diphosphate reductase subunit M1: RRM1; ribonucleoside-diphosphate reductase subunit M2: RRM2B, 132428745, RRM2.
4) dGDP => dGTP. ATP + dGDP <=> ADP + dGTP (R01857, EC 2.7.4.6). Catalysed by nucleoside-diphosphate kinase: 132414794, 132414795, NME6, NME4, NME3, NME7; adenylate/nucleoside-diphosphate kinase: AK9.
5) New starting compound: CDP => dCDP. dCDP + Thioredoxin disulfide + H2O <=> Thioredoxin + CDP (R02024, EC 1.17.4.1). Catalysed by ribonucleoside-diphosphate reductase subunit M1: RRM1; ribonucleoside-diphosphate reductase subunit M2: RRM2B, 132428745, RRM2.
6) dCDP <=> dCTP. ATP + dCDP <=> ADP + dCTP (R02326, EC 2.7.4.6). Catalysed by nucleoside-diphosphate kinase: 132414794, 132414795, NME6, NME4, NME3, NME7; adenylate/nucleoside-diphosphate kinase: AK9.
7) New starting compound: UDP => dUDP. Reaction R02018 (RRM1, RRM2B, 132428745, RRM2), as in step 1 of module M00938.
8) dUDP <=> dUTP. Reaction R02331 (132414794, 132414795, NME6, NME4, NME3, NME7, AK9), as in step 2 of module M00938.

[De novo pyrimidine biosynthesis, glutamine (+ PRPP) => UMP (module M00051, partly present)]
1) L-Glutamine => Carbamoyl phosphate. 2 ATP + L-Glutamine + HCO3- + H2O <=> 2 ADP + Orthophosphate + L-Glutamate + Carbamoyl phosphate (R00575, EC 6.3.5.5). Catalysed by carbamoyl-phosphate synthase / aspartate carbamoyltransferase / dihydroorotase: CAD (132435048).
2) Carbamoyl phosphate => N-Carbamoyl-L-aspartate. Carbamoyl phosphate + L-Aspartate <=> Orthophosphate + N-Carbamoyl-L-aspartate (R01397, EC 2.1.3.2). Catalysed by carbamoyl-phosphate synthase / aspartate carbamoyltransferase / dihydroorotase: CAD.
3) N-Carbamoyl-L-aspartate <=> (S)-Dihydroorotate. (S)-Dihydroorotate + H2O <=> N-Carbamoyl-L-aspartate (R01993, EC 3.5.2.3). Catalysed by carbamoyl-phosphate synthase / aspartate carbamoyltransferase / dihydroorotase: CAD.
4) (S)-Dihydroorotate <=> Orotate. (S)-Dihydroorotate + Quinone <=> Orotate + Hydroquinone (R01868, EC 1.3.5.2). Catalysed by dihydroorotate dehydrogenase: DHODH (132416230).
5) Orotate + 5-Phospho-alpha-D-ribose 1-diphosphate <=> Orotidine 5'-phosphate. Orotidine 5'-phosphate + Diphosphate <=> Orotate + 5-Phospho-alpha-D-ribose 1-diphosphate (R01870, EC 2.4.2.10). Catalysed by uridine monophosphate synthetase: UMPS (132424758).
6) Orotidine 5'-phosphate => UMP. Orotidine 5'-phosphate <=> UMP + CO2 (R00965, EC 4.1.1.23). Catalysed by uridine monophosphate synthetase: UMPS.

[Further reactions]
* UMP => Uridine. UMP + H2O <=> Uridine + Orthophosphate (R00963, EC 3.1.3.5). Catalysed by 5'-nucleotidase: NT5C (132414069), NT5M (132414337), NT5C1A (132420024), NT5DC4 (132434777), NT5C1B (132435104), NT5C2 (132439654); 5'-nucleotidase: NT5E (132437074).
* Uridine => UMP. ATP + Uridine <=> ADP + UMP (R00964, EC 2.7.1.48). Catalysed by uridine kinase: UCK2 (132423434), UCK1 (132426982), UCKL1 (132438930).
* Uridine => UMP. UTP + Uridine <=> UDP + UMP (R00967). Catalysed by uridine kinase: UCK2, UCK1, UCKL1.
* Uridine => UMP. GTP + Uridine <=> GDP + UMP (R00968, EC 2.7.1.48). Catalysed by uridine kinase: UCK2, UCK1, UCKL1.
* Uridine => UMP. ITP + Uridine <=> IDP + UMP (R00970). Catalysed by uridine kinase: UCK2, UCK1, UCKL1.
* Uridine <=> Uracil. Uridine + Orthophosphate <=> Uracil + alpha-D-Ribose 1-phosphate (R01876, EC 2.4.2.3). Catalysed by uridine phosphorylase: UPP2 (132428621), UPP1 (132430491).
* Uridine => UMP. dGTP + Uridine <=> dGDP + UMP (R01880). Catalysed by uridine kinase: UCK2, UCK1, UCKL1.
* Uridine => UMP. dTTP + Uridine <=> dTDP + UMP (R02097). Catalysed by uridine kinase: UCK2, UCK1, UCKL1.
* Uridine => UMP. dCTP + Uridine <=> dCDP + UMP (R02327). Catalysed by uridine kinase: UCK2, UCK1, UCKL1.
* Uridine => UMP. dUTP + Uridine <=> dUDP + UMP (R02332). Catalysed by uridine kinase: UCK2, UCK1, UCKL1.
* UDP => UMP. UDP + H2O <=> UMP + Orthophosphate (R00155, EC 3.6.1.5, 3.6.1.6). Catalysed by apyrase: ENTPD8 (132426885), ENTPD3 (132432210), ENTPD1 (132439769); ectonucleoside triphosphate diphosphohydrolase 5/6: ENTPD5 (132420129), ENTPD6 (132437811); ectonucleoside triphosphate diphosphohydrolase 4: ENTPD4 (132427554).
* dUMP => dUDP. ATP + dUMP <=> ADP + dUDP (R02098, EC 2.7.4.9). Catalysed by dTMP kinase: DTYMK.
* dUMP => Deoxyuridine. dUMP + H2O <=> Deoxyuridine + Orthophosphate (R02102, EC 3.1.3.5, 3.1.3.89). Catalysed by 5'-nucleotidase: NT5C, NT5M, NT5C1A, NT5DC4, NT5C1B, NT5C2; 5'-deoxynucleotidase: HDDC2 (132437280); 5'-nucleotidase: NT5E.
* Deoxyuridine => dUMP. ATP + Deoxyuridine <=> ADP + dUMP (R02099, EC 2.7.1.21). Catalysed by thymidine kinase: TK1 (132415081), TK2 (132417295).
* Deoxyuridine <=> Uracil. Deoxyuridine + Orthophosphate <=> Uracil + 2-Deoxy-D-ribose 1-phosphate (R02484, EC 2.4.2.3). Catalysed by uridine phosphorylase: UPP2, UPP1.
* dTMP => Thymidine. dTMP + H2O <=> Thymidine + Orthophosphate (R01569, EC 3.1.3.5, 3.1.3.89). Catalysed by 5'-nucleotidase: NT5C, NT5M, NT5C1A, NT5DC4, NT5C1B, NT5C2; 5'-deoxynucleotidase: HDDC2; 5'-nucleotidase: NT5E.
* Thymidine => dTMP. ATP + Thymidine <=> ADP + dTMP (R01567, EC 2.7.1.21). Catalysed by thymidine kinase: TK1, TK2.
* dTDP => dTMP. dTDP + H2O <=> dTMP + Orthophosphate (R02092, EC 3.6.1.5). Catalysed by apyrase: ENTPD8, ENTPD3, ENTPD1.
* dTTP => dTDP. dTTP + H2O <=> dTDP + Orthophosphate (R02095, EC 3.6.1.5). Catalysed by apyrase: ENTPD8, ENTPD3, ENTPD1.
* dTTP => dTMP. dTTP + H2O <=> dTMP + Diphosphate (R11323, EC 3.6.1.9, 3.6.1.-). Catalysed by ectonucleotide pyrophosphatase/phosphodiesterase family member 1/3: ENPP1 (132436919), ENPP3 (132436921); putative bifunctional nucleoside triphosphate pyrophosphatase / methyltransferase: ASMTL (132418560).
* UTP => UDP. UTP + H2O <=> UDP + Orthophosphate (R00159, EC 3.6.1.5). Catalysed by apyrase: ENTPD8, ENTPD3, ENTPD1.
* UTP => UMP. UTP + H2O <=> UMP + Diphosphate (R00662, EC 3.6.1.9, 3.6.1.-). Catalysed by ectonucleotide pyrophosphatase/phosphodiesterase family member 1/3: ENPP1, ENPP3; putative bifunctional nucleoside triphosphate pyrophosphatase / methyltransferase: ASMTL.
* CTP => CMP. CTP + H2O <=> CMP + Diphosphate (R00515, EC 3.6.1.9, 3.6.1.-). Catalysed by ectonucleotide pyrophosphatase/phosphodiesterase family member 1/3: ENPP1, ENPP3; putative bifunctional nucleoside triphosphate pyrophosphatase / methyltransferase: ASMTL.
* Cytidine => CMP. ATP + Cytidine <=> ADP + CMP (R00513, EC 2.7.1.48). Catalysed by uridine kinase: UCK2, UCK1, UCKL1.
* CMP => Cytidine. CMP + H2O <=> Cytidine + Orthophosphate (R00511, EC 3.1.3.5, 3.1.3.91). Catalysed by 5'-nucleotidase: NT5C, NT5M, NT5C1A, NT5DC4, NT5C1B, NT5C2; 5'-nucleotidase: NT5E; 7-methylguanosine nucleotidase: NT5C3B (132414052), NT5C3A (132431120).
* Cytidine => CMP. UTP + Cytidine <=> UDP + CMP (R00516). Catalysed by uridine kinase: UCK2, UCK1, UCKL1.
* CMP <=> CDP. ATP + CMP <=> ADP + CDP (R00512, EC 2.7.4.14). Catalysed by UMP-CMP kinase: CMPK1; UMP-CMP kinase 2, mitochondrial: CMPK2.
* CDP => CMP. CDP + H2O <=> CMP + Orthophosphate (R00514, EC 3.6.1.5). Catalysed by apyrase: ENTPD8, ENTPD3, ENTPD1.
* dCTP => dCMP. dCTP + H2O <=> dCMP + Diphosphate (R01668, EC 3.6.1.12). Catalysed by dCTP diphosphatase: DCTPP1 (132438837).
* dCMP => dUMP. dCMP + H2O <=> dUMP + Ammonia (R01663, EC 3.5.4.12). Catalysed by dCMP deaminase: DCTD (132417526).
* dCMP => Deoxycytidine. dCMP + H2O <=> Deoxycytidine + Orthophosphate (R01664, EC 3.1.3.5, 3.1.3.89). Catalysed by 5'-nucleotidase: NT5C, NT5M, NT5C1A, NT5DC4, NT5C1B, NT5C2; 5'-deoxynucleotidase: HDDC2; 5'-nucleotidase: NT5E.
* Deoxycytidine => dCMP. ATP + Deoxycytidine <=> ADP + dCMP (R01666, EC 2.7.1.74). Catalysed by deoxycitidine/deoxyadenosine/deoxyguanosine kinase: DCK (132425925).
* dCMP <=> dCDP. ATP + dCMP <=> ADP + dCDP (R01665, EC 2.7.4.14). Catalysed by UMP-CMP kinase: CMPK1; UMP-CMP kinase 2, mitochondrial: CMPK2.
* 2'-Deoxy-5-hydroxymethylcytidine-5'-diphosphate => 2'-Deoxy-5-hydroxymethylcytidine-5'-triphosphate. 2'-Deoxy-5-hydroxymethylcytidine-5'-diphosphate + ATP <=> 2'-Deoxy-5-hydroxymethylcytidine-5'-triphosphate + ADP (R00139, EC 2.7.4.6). Catalysed by nucleoside-diphosphate kinase: 132414794, 132414795, NME6, NME4, NME3, NME7.
* Deoxycytidine => Deoxyuridine. Deoxycytidine + H2O <=> Deoxyuridine + Ammonia (R02485, EC 3.5.4.5). Catalysed by cytidine deaminase: CDA (132427974); cytidine deaminase: CDADC1 (132413916).
* Cytidine => CMP. GTP + Cytidine <=> GDP + CMP (R00517, EC 2.7.1.48). Catalysed by uridine kinase: UCK2, UCK1, UCKL1.
* Cytidine => CMP. dATP + Cytidine <=> dADP + CMP (R01548). Catalysed by uridine kinase: UCK2, UCK1, UCKL1.
* Cytidine => Uridine. Cytidine + H2O <=> Uridine + Ammonia (R01878, EC 3.5.4.5). Catalysed by cytidine deaminase: CDA; cytidine deaminase: CDADC1.
* Cytidine => CMP. dGTP + Cytidine <=> dGDP + CMP (R02091). Catalysed by uridine kinase: UCK2, UCK1, UCKL1.
* Cytidine => CMP. dCTP + Cytidine <=> dCDP + CMP (R02371). Catalysed by uridine kinase: UCK2, UCK1, UCKL1.
* Cytidine => CMP. dUTP + Cytidine <=> dUDP + CMP (R02372). Catalysed by uridine kinase: UCK2, UCK1, UCKL1.
* CTP => CDP. CTP + H2O <=> CDP + Orthophosphate (R00569, EC 3.6.1.5). Catalysed by apyrase: ENTPD8, ENTPD3, ENTPD1.
* P1,P4-Bis(5'-uridyl) tetraphosphate => UTP. P1,P4-Bis(5'-uridyl) tetraphosphate + H2O <=> UTP + UMP (R00969, EC 3.6.1.17). Catalysed by bis(5'-nucleosidyl)-tetraphosphatase: NUDT2 (132427443).

[Modules complete in this genome]
* Pyrimidine degradation, uracil => beta-alanine, thymine => 3-aminoisobutanoate (M00046)
* Pyrimidine ribonucleotide biosynthesis, UMP => UDP/UTP,CDP/CTP (M00052)
* Deoxyribonucleotide biosynthesis, ADP/GDP/CDP/UDP => dATP/dGTP/dCTP/dUTP (M00053)
* Pyrimidine deoxyribonucleotide biosynthesis, UDP => dTTP (M00938)
